# Protein modification > lipidation > glycophosphatidylinositol (GPI) anchor addition > GPI pre-assembly > GPI N-acetylglucosamine transferase complex > component PIG-A

Organism: Amborella trichopoda
Source: MapMan bin assignment (PLAZA 5.0)

Genes assigned to this bin (1):
- ATR0315G079

Identifier: 18.3.4.1.1.1
Parent bin: Protein modification > lipidation > glycophosphatidylinositol (GPI) anchor addition > GPI pre-assembly > GPI N-acetylglucosamine transferase complex
